L-tryptophan biosynthesis in Inhella crocodyli

Class: Amino-acid biosynthesis. Proteins placed by automatic annotation (unreviewed entries).

Sub-pathway: L-tryptophan from chorismate
Step 1 of 5: anthranilate synthase (EC 4.1.3.27). Genes: trpE (EOD73_08805, A0A437LL40)
  chorismate + L-glutamine = anthranilate + pyruvate + L-glutamate + H(+) [RHEA:21732]
Step 2 of 5: anthranilate phosphoribosyltransferase (EC 2.4.2.18). Genes: trpD (EOD73_08820, A0A3S2XT07)
  N-(5-phospho-beta-D-ribosyl)anthranilate + diphosphate = 5-phospho-alpha-D-ribose 1-diphosphate + anthranilate [RHEA:11768]
Step 3 of 5: phosphoribosylanthranilate isomerase (EC 5.3.1.24). Genes: trpF (EOD73_03440, A0A3S2XWE3)
  N-(5-phospho-beta-D-ribosyl)anthranilate = 1-(2-carboxyphenylamino)-1-deoxy-D-ribulose 5-phosphate [RHEA:21540]
Step 4 of 5: indole-3-glycerol-phosphate synthase (EC 4.1.1.48). Genes: trpC (EOD73_08825, A0A3S3T946)
  1-(2-carboxyphenylamino)-1-deoxy-D-ribulose 5-phosphate + H(+) = (1S,2R)-1-C-(indol-3-yl)glycerol 3-phosphate + CO2 + H2O [RHEA:23476]
Step 5 of 5: tryptophan synthase (EC 4.2.1.20). Genes: trpA (EOD73_03430, A0A437LRP2), trpB (EOD73_03435, A0A437LRR4)
  (1S,2R)-1-C-(indol-3-yl)glycerol 3-phosphate + L-serine = D-glyceraldehyde 3-phosphate + L-tryptophan + H2O [RHEA:10532]
